Phenylalanine metabolism - Pelecanus crispus (Dalmatian pelican)
KEGG pathway pcri00360
Organism: Pelecanus crispus (Dalmatian pelican) (Eukaryotes > Animals > Birds > other Neoaves)
Projected from a reference pathway through KEGG orthologs, so not all of it need apply to this organism.
Class: Metabolism > Amino acid metabolism

Reactions
  Phenylpyruvate <=> L-Phenylalanine. L-Phenylalanine + 2-Oxoglutarate <=> Phenylpyruvate + L-Glutamate (R00694, EC 2.6.1.1, 2.6.1.5). Catalysed by tyrosine aminotransferase: TAT (104034501); aspartate aminotransferase, cytoplasmic: GOT1 (104027101); aspartate aminotransferase, mitochondrial: GOT2 (104034390).
  Phenylpyruvate => 2-Hydroxyphenylacetate. Phenylpyruvate + Oxygen <=> 2-Hydroxyphenylacetate + CO2 (R01372, EC 1.13.11.27). Catalysed by 4-hydroxyphenylpyruvate dioxygenase: HPD (104028831).
  Phenylacetaldehyde <=> Phenylacetic acid. Phenylacetaldehyde + NAD+ + H2O <=> Phenylacetic acid + NADH + H+ (R02536, EC 1.2.1.5). Catalysed by aldehyde dehydrogenase (NAD(P)+): 104035968.
  Phenylacetaldehyde <=> Phenylacetic acid. Phenylacetaldehyde + NADP+ + H2O <=> Phenylacetic acid + NADPH + H+ (R02537, EC 1.2.1.5). Catalysed by aldehyde dehydrogenase (NAD(P)+): 104035968.
  Phenylpyruvate <=> 2-Hydroxy-3-phenylpropenoate (R01378, EC 5.3.2.1). Catalysed by phenylpyruvate tautomerase: MIF (104026519), 104036780.
  L-Phenylalanine => Phenylpyruvate. L-Phenylalanine + H2O + Oxygen <=> Phenylpyruvate + Ammonia + Hydrogen peroxide (R00689, EC 1.4.3.2). Catalysed by L-amino-acid oxidase: IL4I1 (104029078).
  L-Phenylalanine => Phenethylamine. L-Phenylalanine <=> Phenethylamine + CO2 (R00699, EC 4.1.1.28). Catalysed by aromatic-L-amino-acid/L-tryptophan decarboxylase: DDC (104027938).
  Phenethylamine <=> Phenylacetaldehyde. Phenethylamine + Oxygen + H2O <=> Phenylacetaldehyde + Ammonia + Hydrogen peroxide (R02613, EC 1.4.3.21, 1.4.3.4). Catalysed by monoamine oxidase: 104035456, 104035466; primary-amine oxidase: 104024216, 104031261, 104039084.
  L-Phenylalanine => L-Tyrosine. Tetrahydrobiopterin + L-Phenylalanine + Oxygen <=> Dihydrobiopterin + L-Tyrosine + H2O (R01795, EC 1.14.16.1). Catalysed by phenylalanine-4-hydroxylase: PAH (104037584).
